2-dehydro-3-deoxy-D-gluconate degradation in Klebsiella aerogenes KCTC 2190

Class: Carbohydrate acid metabolism. Proteins placed by automatic annotation (unreviewed entries).

Sub-pathway: D-glyceraldehyde 3-phosphate and pyruvate from 2-dehydro-3-deoxy-D-gluconate
Step 2 of 2: 2-dehydro-3-deoxy-phosphogluconate aldolase (EC 4.1.2.14); 2-dehydro-3-deoxy-phosphogluconate/2-dehydro-3-deoxy-6-phosphogalactonate aldolase (EC 4.1.2.55). Genes: EAE_22800 (A0A0H3G2R3)
  2-dehydro-3-deoxy-6-phospho-D-gluconate = D-glyceraldehyde 3-phosphate + pyruvate [RHEA:17089]
